MapMan bin: Solute transport > carrier-mediated transport > ZIP family > metal cation transporter (ZTP)
Species: Hordeum vulgare
Database: MapMan bin assignment (PLAZA 5.0)
Identifier: 24.2.11.4
Parent bin: Solute transport > carrier-mediated transport > ZIP family

Genes assigned to this bin (2):
- Horvu_MOREX_6H01G221800
- Horvu_MOREX_7H01G487700
